A KEGG organism pathway
Organism: Aliarcobacter cryaerophilus (Prokaryotes > Bacteria > Campylobacterota > Aliarcobacter)
The steps and any description are KEGG's general ones. This genome's genes are matched to them by orthology.

Interactions and regulation (reference wiring, genes placed by orthology)
* glnD activates ACRYA_1786 [glnB].
* Succinate/(S)-Malate/L-Aspartate is linked to ACRYA_1203 [dctB]/ACRYA_1343 [dctB] (relation type not given).
* The complex of cheA + ACRYA_0023 [mcp] group (ACRYA_0023 [mcp], ACRYA_0272 [mcp], ACRYA_0303 [mcp], ACRYA_0354 [mcp], ACRYA_0356 [mcp], ACRYA_0584 [mcp], ACRYA_0620 [mcp], ACRYA_0682 [mcp], ACRYA_0814 [mcp], ACRYA_0816 [mcp], ACRYA_0865 [mcp], ACRYA_0952 [mcp], ACRYA_1139 [mcp], ACRYA_1421 [mcp], ACRYA_1528 [mcp], ACRYA_1801 [mcp], ACRYA_2017 [mcp]) + cheW activates cheY1/cheY2/ACRYA_1041 [cheY], cheB and cheV by phosphorylation.
* cheB inhibits ACRYA_0023 [mcp] group by demethylation.
* cheR activates ACRYA_0023 [mcp] group by methylation.

Genes
* phoB (ACRYA_1866): two-component system response regulator [K07658]
* pstS (ACRYA_1859): phosphate ABC transporter, periplasmic phosphate-binding protein [K02040]
* htrA (ACRYA_1712): periplasmic heat shock serine protease HtrA, Do family [K04771; EC 3.4.21.107]
* ACRYA_2005: putative copper/silver efflux system, membrane fusion protein CusB [K07798]
* ACRYA_2006: CusA family copper/silver efflux pump [K07787]
* flaA (ACRYA_0158): flagellin [K02406]
* flaB (ACRYA_0159): flagellin [K02406]
* ACRYA_0675: putative flagellar protein [K02406]
* motA (ACRYA_0403): flagellar motor stator protein [K02556]
* dnaA (ACRYA_0001): chromosomal replication initiator protein [K02313]
* dltA (ACRYA_0843): D-alanine--[D-alanyl carrier protein] ligase [K03367; EC 6.1.1.13]
* dltB (ACRYA_0842): peptidoglycan:teichoic acid D-alanyltransferase [K03739]
* dltD (ACRYA_0841): D-alanyl carrier protein:peptidoglycan D-alanyltransferase [K03740]
* ACRYA_1972: two-component system response regulator [K18344]
* ACRYA_0276: putative CoA ester lyase [K01644; EC 4.1.3.34]
* ACRYA_0279: putative (3S)-malyl-CoA thioesterase [K01644; EC 4.1.3.34]
* glnD (ACRYA_1789): protein-P-II uridylyltransferase [K00990; EC 2.7.7.59]
* ACRYA_1786: nitrogen regulatory protein P-II, GlnB/GlnK [K04751]
* glnA (ACRYA_1367): glutamine synthetase [K01915; EC 6.3.1.2]
* ACRYA_1203: two-component system sensor histidine kinase [K10125; EC 2.7.13.3]
* ACRYA_1343: Cache sensor-containing two-component system histidine kinase [K10125; EC 2.7.13.3]
* hyaC (ACRYA_0486): [Ni-Fe] hydrogenase, cytochrome b subunit [K03620]
* cheR (ACRYA_0968): MCP protein methyltransferase [K00575; EC 2.1.1.80]
* ACRYA_0023: MCP-domain signal transduction protein [K03406]
* ACRYA_0272: MCP-domain signal transduction protein [K03406]
* ACRYA_0303: Cache sensor-containing MCP-domain signal transduction protein [K03406]
* ACRYA_0354: MCP-domain signal transduction protein [K03406]
* ACRYA_0356: MCP-domain signal transduction protein [K03406]
* ACRYA_0584: PAS sensor-containing MCP-domain signal transduction protein [K03406]
* ACRYA_0620: MCP-domain signal transduction protein [K03406]
* ACRYA_0682: MCP-domain signal transduction protein [K03406]
* ACRYA_0814: 4HB sensor-containing MCP-domain signal transduction protein [K03406]
* ACRYA_0816: MCP-domain signal transduction protein [K03406]
* ACRYA_0865: MCP-domain signal transduction protein [K03406]
* ACRYA_0952: Cache sensor-containing MCP-domain signal transduction protein [K03406]
* ACRYA_1139: MCP-domain signal transduction protein [K03406]
* ACRYA_1421: Cache sensor-containing MCP-domain signal transduction protein [K03406]
* ACRYA_1528: Cache sensor-containing MCP-domain signal transduction protein [K03406]
* ACRYA_1801: 4HB sensor-containing MCP-domain signal transduction protein [K03406]
* ACRYA_2017: Cache sensor-containing MCP-domain signal transduction protein [K03406]
* cheW (ACRYA_1326): purine-binding chemotaxis protein CheW [K03408]
* cheA (ACRYA_0969): chemotaxis sensory histidine kinase [K03407; EC 2.7.13.3]
* cheY1 (ACRYA_0320): chemotaxis regulatory protein [K03413]
* cheY2 (ACRYA_0970): chemotaxis regulatory protein [K03413]
* ACRYA_1041: two-component system response regulator [K03413]
* cheB (ACRYA_0966): MCP protein-glutamate methylesterase (signal receiver domain) [K03412; EC 3.1.1.61, 3.5.1.44]
* cheV (ACRYA_0613): chemotaxis signal transduction protein CheV [K03415]
* ACRYA_1346: TRAP transporter, substrate binding protein, DctP family [K11688]
* ACRYA_1345: TRAP transporter, small permease subunit [K11689]
* ACRYA_1344: TRAP transporter, large permease subunit [K11690]
* petA (ACRYA_0241): ubiquinol cytochrome c oxidoreductase PetABC, [2Fe-2S] subunit [K00411; EC 7.1.1.8]
* petB (ACRYA_0240): ubiquinol cytochrome c oxidoreductase PetABC, cytochrome b subunit [K00412]
* petC (ACRYA_0239): ubiquinol cytochrome c oxidoreductase PetABC, membrane-bound cytochrome c subunit [K00413]
* cccA1 (ACRYA_1031): periplasmic monoheme cytochrome c553 [K08738]
* ACRYA_1442: cytochrome c [K08738]
* cccA2 (ACRYA_1454): periplasmic monoheme cytochrome c553 [K08738]
* ACRYA_a0024: putative cytochrome c [K08738]
* ACRYA_0569: putative membrane protein [K00404; EC 7.1.1.9]
* ccoN (ACRYA_1694): cytochrome c oxidase CcoNOPQ, cbb3-type, subunit I [K00404; EC 7.1.1.9]
* ccoO (ACRYA_1693): cytochrome c oxidase CcoNOPQ, cbb3-type, membrane-bound monoheme cytochrome c subunit II [K00405]
* ccoQ (ACRYA_1692): cytochrome c oxidase CcoNOPQ, cbb3-type, subunit IV [K00407]
* ccoP (ACRYA_1691): cytochrome c oxidase CcoNOPQ, cbb3-type, membrane-bound monoheme cytochrome c subunit III [K00406]
* ACRYA_1241: RND family efflux system, outer membrane channel protein, TolC family [K12340]
* ACRYA_1249: RND family efflux system, outer membrane channel protein, TolC family [K12340]
* ACRYA_1314: RND family efflux system, outer membrane channel protein, TolC family [K12340]

Name of this pathway: Two-component system - Aliarcobacter cryaerophilus
KEGG pathway acre02020
Class: Environmental Information Processing > Signal transduction

Two-component signal transduction systems enable bacteria to sense, respond, and adapt to changes in their environment or in their intracellular state. Each two-component system consists of a sensor protein-histidine kinase (HK) and a response regulator (RR). In the prototypical two-component pathway, the sensor HK phosphorylates its own conserved His residue in response to a signal(s) in the environment. Subsequently, the phosphoryl group of HK is transferred onto a specific Asp residue on the RR. The activated RR can then effect changes in cellular physiology, often by regulating gene expression. Two-component pathways thus often enable cells to sense and respond to stimuli by inducing changes in transcription.
